A KEGG organism pathway
Organism: Halobacterium salinarum NRC-1 (Prokaryotes > Archaea > Methanobacteriota > Halobacterium)
Derived from the reference map by orthology, which does not show that the pathway is active here.

## Reaction sequence 1 (genes listed for only part of it)
Step 1: Glycine + NAD+ => ADP-5-ethyl-4-methylthiazole-2-carboxylate. NAD+ + Glycine + Hydrogen sulfide <=> Nicotinamide + ADP-5-ethyl-4-methylthiazole-2-carboxylate + 3 H2O (R12026, EC 2.4.2.59). Catalysed by sulfide-dependent adenosine diphosphate thiazole synthase: thi1 (VNG_2604G).
Step 2: ADP-5-ethyl-4-methylthiazole-2-carboxylate => 2-(2-Carboxy-4-methylthiazol-5-yl)ethyl phosphate. Reaction R10711. No gene is listed for this step.
Step 3: New starting compound: Aminoimidazole ribotide => 4-Amino-2-methyl-5-(phosphooxymethyl)pyrimidine. Aminoimidazole ribotide + S-Adenosyl-L-methionine <=> 4-Amino-2-methyl-5-(phosphooxymethyl)pyrimidine + 5'-Deoxyadenosine + L-Methionine + Formate + CO (R03472, EC 4.1.99.17). Catalysed by phosphomethylpyrimidine synthase: thiC (VNG_0715G).
Step 4: 4-Amino-2-methyl-5-(phosphooxymethyl)pyrimidine => 4-Amino-5-hydroxymethyl-2-methylpyrimidine diphosphate. ATP + 4-Amino-2-methyl-5-(phosphooxymethyl)pyrimidine <=> ADP + 4-Amino-5-hydroxymethyl-2-methylpyrimidine diphosphate (R04509, EC 2.7.4.7). Catalysed by hydroxymethylpyrimidine kinase / phosphomethylpyrimidine kinase / thiamine-phosphate diphosphorylase: thiD (VNG_2606G).
Step 5: 4-Amino-5-hydroxymethyl-2-methylpyrimidine diphosphate + 2-(2-Carboxy-4-methylthiazol-5-yl)ethyl phosphate => Thiamin monophosphate. 4-Amino-5-hydroxymethyl-2-methylpyrimidine diphosphate + 2-(2-Carboxy-4-methylthiazol-5-yl)ethyl phosphate <=> Thiamin monophosphate + Diphosphate + CO2 (R10712, EC 2.5.1.3). Catalysed by hydroxymethylpyrimidine kinase / phosphomethylpyrimidine kinase / thiamine-phosphate diphosphorylase: thiD.
Step 6: Thiamin monophosphate => Thiamin diphosphate. ATP + Thiamin monophosphate <=> ADP + Thiamin diphosphate (R00617, EC 2.7.4.16). Catalysed by thiamine-monophosphate kinase: thiL (VNG_2011G).

## Reaction sequence 2 (genes listed for only part of it)
Step 1: 5-(2-Hydroxyethyl)-4-methylthiazole => 4-Methyl-5-(2-phosphooxyethyl)thiazole. Reaction R04448. No gene is listed for this step.
Step 2: New starting compound: 4-Amino-5-hydroxymethyl-2-methylpyrimidine => 4-Amino-2-methyl-5-(phosphooxymethyl)pyrimidine. ATP + 4-Amino-5-hydroxymethyl-2-methylpyrimidine <=> ADP + 4-Amino-2-methyl-5-(phosphooxymethyl)pyrimidine (R03471, EC 2.7.1.49). Catalysed by hydroxymethylpyrimidine kinase / phosphomethylpyrimidine kinase / thiamine-phosphate diphosphorylase: thiD.
Step 3: 4-Amino-2-methyl-5-(phosphooxymethyl)pyrimidine => 4-Amino-5-hydroxymethyl-2-methylpyrimidine diphosphate. Reaction R04509 (thiD), as in step 4 of reaction sequence 1.
Step 4: 4-Amino-5-hydroxymethyl-2-methylpyrimidine diphosphate + 4-Methyl-5-(2-phosphooxyethyl)thiazole => Thiamin monophosphate. 4-Amino-5-hydroxymethyl-2-methylpyrimidine diphosphate + 4-Methyl-5-(2-phosphooxyethyl)thiazole <=> Diphosphate + Thiamin monophosphate (R03223, EC 2.5.1.3). Catalysed by hydroxymethylpyrimidine kinase / phosphomethylpyrimidine kinase / thiamine-phosphate diphosphorylase: thiD.

## Further reactions
* Adenylyl-[sulfur-carrier protein] => Thiocarboxy-[sulfur-carrier protein]. [Enzyme]-S-sulfanylcysteine + Adenylyl-[sulfur-carrier protein] + Reduced acceptor <=> AMP + Thiocarboxy-[sulfur-carrier protein] + [Enzyme]-cysteine + Acceptor (R07461, EC 2.8.1.4). Catalysed by tRNA uracil 4-sulfurtransferase: VNG_1299C.
* Thiamin monophosphate => Thiamine. Thiamin monophosphate + H2O <=> Thiamine + Orthophosphate (R02135, EC 3.1.3.1). Catalysed by alkaline phosphatase: aph (VNG_6301G).
* Thiamin diphosphate => Thiamin triphosphate. Thiamin diphosphate + ADP <=> Thiamin triphosphate + AMP (R11319, EC 2.7.4.3). Catalysed by adenylate kinase: adk (VNG_1724G).

## Compounds on the reference map, across all species
NAD+; Pyridoxal phosphate; Pyruvate; Glycine; Thiamin diphosphate; L-Tyrosine; L-Cysteine; D-Glyceraldehyde 3-phosphate; Thiamine; Thiamin monophosphate; 4-Amino-5-hydroxymethyl-2-methylpyrimidine; Thiamine acetic acid; Thiamin triphosphate; Aminoimidazole ribotide; 5-(2-Hydroxyethyl)-4-methylthiazole; 4-Methyl-5-(2-phosphooxyethyl)thiazole; 4-Amino-2-methyl-5-(phosphooxymethyl)pyrimidine; 4-Amino-5-hydroxymethyl-2-methylpyrimidine diphosphate; Thiamine aldehyde; 1-Deoxy-D-xylulose 5-phosphate; Iminoglycine; Sulfur-carrier protein; [Enzyme]-cysteine; [Enzyme]-S-sulfanylcysteine; Adenylyl-[sulfur-carrier protein]; Thiocarboxy-[sulfur-carrier protein]; N-Formyl-4-amino-5-aminomethyl-2-methylpyrimidine; 2-[(2R,5Z)-2-Carboxy-4-methylthiazol-5(2H)-ylidene]ethyl phosphate; 2-(2-Carboxy-4-methylthiazol-5-yl)ethyl phosphate; 4-Amino-5-aminomethyl-2-methylpyrimidine; ADP-5-ethyl-4-methylthiazole-2-carboxylate

Name of this pathway: Thiamine metabolism - Halobacterium salinarum NRC-1
KEGG pathway hal00730
Class: Metabolism > Metabolism of cofactors and vitamins

## Modules complete in this genome
* Thiamine biosynthesis, archaea, AIR (+ NAD+) => TMP/TPP (M00896)

## Related pathways
* Glycolysis / Gluconeogenesis; Purine metabolism; Glycine, serine and threonine metabolism; Cysteine and methionine metabolism; Phenylalanine, tyrosine and tryptophan biosynthesis; Vitamin B6 metabolism
